# Protein translocation > nucleus > nucleocytoplasmic transport > cargo receptor activities > transport karyopherin (XPO5)

Organism: Punica granatum
Source: MapMan bin assignment (PLAZA 5.0)

Genes assigned to this bin (1):
- PGR004G0471

Identifier: 23.5.1.2.13
Parent bin: Protein translocation > nucleus > nucleocytoplasmic transport > cargo receptor activities
